One subsystem of EMBL GEMs Bartonella apis BBC0122, a genome-scale metabolic model of Bartonella apis BBC0122: 3 reactions and 2 genes.
The model file names no subsystems; reactions are grouped by the subsystem or pathway that their identifiers have in BiGG, VMH, KEGG or MetaCyc, so a group may be only a fragment of its pathway.

1. Acyl-CoA dehydrogenase (butanoyl-CoA), EC 1.3.99.2
   Crotonoyl-CoA + H+ + NADH -> Butanoyl-CoA + NAD+  (cytosol)
   Genes: WP_077993635.1

2. Acyl-CoA dehydrogenase (hexanoyl-CoA), EC 1.3.1.44
   H+ + Trans-Hex-2-enoyl-CoA + NADH -> Hexanoyl-CoA (n-C6:0CoA) + NAD+  (cytosol)
   Genes: WP_077993635.1

3. Fatty acid  CoA ligase  tetradecanoate
   ATP + CoA + Tetradecanoate (n-C14:0) -> AMP + Diphosphate + Tetradecanoyl-CoA (n-C14:0CoA)  (cytosol)
   Genes: WP_077990527.1

Genes: WP_077993635.1, WP_077990527.1

Subsystem: Fatty Acid Degradation